Glycolysis in Sphingopyxis bauzanensis

Class: Carbohydrate degradation. Proteins placed by automatic annotation (unreviewed entries).

Sub-pathway: D-glyceraldehyde 3-phosphate and glycerone phosphate from D-glucose
Step 2 of 4: glucose-6-phosphate isomerase (EC 5.3.1.9). Genes: pgi (CDQ92_18635, A0A246JN04)
  alpha-D-glucose 6-phosphate = beta-D-fructose 6-phosphate [RHEA:11816]

Sub-pathway: D-glyceraldehyde 3-phosphate from glycerone phosphate
Step 1 of 1: triose-phosphate isomerase (EC 5.3.1.1). Genes: tpiA (CDQ92_14485, A0A246JSQ1)
  D-glyceraldehyde 3-phosphate = dihydroxyacetone phosphate [RHEA:18585]

Sub-pathway: pyruvate from D-glyceraldehyde 3-phosphate
Step 2 of 5: phosphoglycerate kinase (EC 2.7.2.3). Genes: pgk (CDQ92_12555, A0A246JRR6)
  (2R)-3-phosphoglycerate + ATP = (2R)-3-phospho-glyceroyl phosphate + ADP [RHEA:14801]
Step 3 of 5: phosphoglycerate mutase (2,3-diphosphoglycerate-dependent) (EC 5.4.2.11); phosphoglycerate mutase (2,3-diphosphoglycerate-independent) (EC 5.4.2.12). Genes: gpmA (CDQ92_02805, A0A246K0R0)
  (2R)-2-phosphoglycerate = (2R)-3-phosphoglycerate [RHEA:15901]
Step 4 of 5: phosphopyruvate hydratase (EC 4.2.1.11). Genes: eno (CDQ92_11815, A0A246JR91)
  (2R)-2-phosphoglycerate = phosphoenolpyruvate + H2O [RHEA:10164]
Step 5 of 5: pyruvate kinase (EC 2.7.1.40). Genes: pyk (CDQ92_10255, A0A246JWE1)
  pyruvate + ATP = phosphoenolpyruvate + ADP + H(+) [RHEA:18157]

Not placed at a step:
Other members. Genes: CDQ92_12560 (A0A246JUE8)
